Peptidoglycan biosynthesis in Aliidiomarina iranensis

Class: Cell wall biogenesis. Proteins placed by automatic annotation (unreviewed entries).

Member: D-alanine--D-alanine ligase (EC 6.3.2.4). Genes: ddl (CWE08_02455, A0A432W2S5)
  2 D-alanine + ATP = D-alanyl-D-alanine + ADP + phosphate + H(+) [RHEA:11224]
Member: UDP-N-acetylmuramate dehydrogenase (EC 1.3.1.98). Genes: murB (CWE08_08425, A0A432VTX9)
  UDP-N-acetyl-alpha-D-muramate + NADP(+) = UDP-N-acetyl-3-O-(1-carboxyvinyl)-alpha-D-glucosamine + NADPH + H(+) [RHEA:12248]
Member: glutamate racemase (EC 5.1.1.3). Genes: murI (CWE08_05120, A0A432W0P3)
  L-glutamate = D-glutamate [RHEA:12813]
Member: UDP-N-acetylmuramoyl-L-alanine--D-glutamate ligase (EC 6.3.2.9). Genes: murD (CWE08_02435, A0A432W2Y5)
  UDP-N-acetyl-alpha-D-muramoyl-L-alanine + D-glutamate + ATP = UDP-N-acetyl-alpha-D-muramoyl-L-alanyl-D-glutamate + ADP + phosphate + H(+) [RHEA:16429]
Member: UDP-N-acetylglucosamine 1-carboxyvinyltransferase (EC 2.5.1.7). Genes: murA (CWE08_02305, A0A432W2Q6)
  phosphoenolpyruvate + UDP-N-acetyl-alpha-D-glucosamine = UDP-N-acetyl-3-O-(1-carboxyvinyl)-alpha-D-glucosamine + phosphate [RHEA:18681]
Member: UDP-N-acetylmuramate--L-alanine ligase (EC 6.3.2.8). Genes: murC (CWE08_02450, A0A432W326)
  UDP-N-acetyl-alpha-D-muramate + L-alanine + ATP = UDP-N-acetyl-alpha-D-muramoyl-L-alanine + ADP + phosphate + H(+) [RHEA:23372]
Member: UDP-N-acetylmuramoyl-L-alanyl-D-glutamate--2,6-diaminopimelate ligase (EC 6.3.2.13). Genes: murE (CWE08_02420, A0A432W2S9)
  UDP-N-acetyl-alpha-D-muramoyl-L-alanyl-D-glutamate + meso-2,6-diaminopimelate + ATP = UDP-N-acetyl-alpha-D-muramoyl-L-alanyl-gamma-D-glutamyl-meso-2,6-diaminopimelate + ADP + phosphate + H(+) [RHEA:23676]
Member: peptidoglycan glycosyltransferase (EC 2.4.99.28). Genes: CWE08_10925 (A0A432VR77), mrcB (CWE08_07860, A0A432VV17), mrdB (CWE08_06335, A0A432VWZ3), ftsW (CWE08_02440, A0A432W2U7)
  [GlcNAc-(1->4)-Mur2Ac(oyl-L-Ala-gamma-D-Glu-L-Lys-D-Ala-D-Ala)](n)-di-trans,octa-cis-undecaprenyl diphosphate + beta-D-GlcNAc-(1->4)-Mur2Ac(oyl-L-Ala-gamma-D-Glu-L-Lys-D-Ala-D-Ala)-di-trans,octa-cis-undecaprenyl diphosphate = [GlcNAc-(1->4)-Mur2Ac(oyl-L-Ala-gamma-D-Glu-L-Lys-D-Ala-D-Ala)](n+1)-di-trans,octa-cis-undecaprenyl diphosphate + di-trans,octa-cis-undecaprenyl diphosphate + H(+) [RHEA:23708]
Member: UDP-N-acetylmuramoyl-tripeptide--D-alanyl-D-alanine ligase (EC 6.3.2.10). Genes: murF (CWE08_02425, A0A432W2R2)
  D-alanyl-D-alanine + UDP-N-acetyl-alpha-D-muramoyl-L-alanyl-gamma-D-glutamyl-meso-2,6-diaminopimelate + ATP = UDP-N-acetyl-alpha-D-muramoyl-L-alanyl-gamma-D-glutamyl-meso-2,6-diaminopimeloyl-D-alanyl-D-alanine + ADP + phosphate + H(+) [RHEA:28374]
Member: phospho-N-acetylmuramoyl-pentapeptide-transferase (EC 2.7.8.13). Genes: mraY (CWE08_02430, A0A432W2R4)
  UDP-N-acetyl-alpha-D-muramoyl-L-alanyl-gamma-D-glutamyl-meso-2,6-diaminopimeloyl-D-alanyl-D-alanine + di-trans,octa-cis-undecaprenyl phosphate = di-trans,octa-cis-undecaprenyl diphospho-N-acetyl-alpha-D-muramoyl-L-alanyl-D-glutamyl-meso-2,6-diaminopimeloyl-D-alanyl-D-alanine + UMP [RHEA:28386]
Member: undecaprenyldiphospho-muramoylpentapeptide beta-N-acetylglucosaminyltransferase (EC 2.4.1.227). Genes: murG (CWE08_02445, A0A432W2T0)
  di-trans,octa-cis-undecaprenyl diphospho-N-acetyl-alpha-D-muramoyl-L-alanyl-D-glutamyl-meso-2,6-diaminopimeloyl-D-alanyl-D-alanine + UDP-N-acetyl-alpha-D-glucosamine = di-trans,octa-cis-undecaprenyl diphospho-[N-acetyl-alpha-D-glucosaminyl-(1->4)]-N-acetyl-alpha-D-muramoyl-L-alanyl-D-glutamyl-meso-2,6-diaminopimeloyl-D-alanyl-D-alanine + UDP + H(+) [RHEA:31227]
Other members. Genes: mviN (CWE08_11640, A0A432VQ52), mrdA (CWE08_06340, A0A432VWY1), CWE08_06320 (A0A432VX73), ftsI (CWE08_02415, A0A432W2S4)
